Organism: Roseofilum reptotaenium AO1-A. Proteins placed by automatic annotation (unreviewed entries).

Member: D-alanine--D-alanine ligase (EC 6.3.2.4). Genes: ddl (BI308_18510, A0A1L9QN18)
  2 D-alanine + ATP = D-alanyl-D-alanine + ADP + phosphate + H(+) [RHEA:11224]
Member: UDP-N-acetylmuramate dehydrogenase (EC 1.3.1.98). Genes: murB (BI308_02375, A0A1L9QXE1)
  UDP-N-acetyl-alpha-D-muramate + NADP(+) = UDP-N-acetyl-3-O-(1-carboxyvinyl)-alpha-D-glucosamine + NADPH + H(+) [RHEA:12248]
Member: glutamate racemase (EC 5.1.1.3). Genes: murI (BI308_06990, A0A1L9QUI7)
  L-glutamate = D-glutamate [RHEA:12813]
Member: UDP-N-acetylmuramoyl-L-alanine--D-glutamate ligase (EC 6.3.2.9). Genes: murD (BI308_19935, A0A1L9QMC8)
  UDP-N-acetyl-alpha-D-muramoyl-L-alanine + D-glutamate + ATP = UDP-N-acetyl-alpha-D-muramoyl-L-alanyl-D-glutamate + ADP + phosphate + H(+) [RHEA:16429]
Member: UDP-N-acetylglucosamine 1-carboxyvinyltransferase (EC 2.5.1.7). Genes: murA (BI308_06900, A0A1L9QUJ4)
  phosphoenolpyruvate + UDP-N-acetyl-alpha-D-glucosamine = UDP-N-acetyl-3-O-(1-carboxyvinyl)-alpha-D-glucosamine + phosphate [RHEA:18681]
Member: UDP-N-acetylmuramate--L-alanine ligase (EC 6.3.2.8). Genes: murC (BI308_02370, A0A1L9QXM9)
  UDP-N-acetyl-alpha-D-muramate + L-alanine + ATP = UDP-N-acetyl-alpha-D-muramoyl-L-alanine + ADP + phosphate + H(+) [RHEA:23372]
Member: UDP-N-acetylmuramoyl-L-alanyl-D-glutamate--2,6-diaminopimelate ligase (EC 6.3.2.13). Genes: murE (BI308_06025, A0A1L9QUP5)
  UDP-N-acetyl-alpha-D-muramoyl-L-alanyl-D-glutamate + meso-2,6-diaminopimelate + ATP = UDP-N-acetyl-alpha-D-muramoyl-L-alanyl-gamma-D-glutamyl-meso-2,6-diaminopimelate + ADP + phosphate + H(+) [RHEA:23676]
Member: peptidoglycan glycosyltransferase (EC 2.4.99.28). Genes: rodA (BI308_04540, A0A1L9QVH7)
  [GlcNAc-(1->4)-Mur2Ac(oyl-L-Ala-gamma-D-Glu-L-Lys-D-Ala-D-Ala)](n)-di-trans,octa-cis-undecaprenyl diphosphate + beta-D-GlcNAc-(1->4)-Mur2Ac(oyl-L-Ala-gamma-D-Glu-L-Lys-D-Ala-D-Ala)-di-trans,octa-cis-undecaprenyl diphosphate = [GlcNAc-(1->4)-Mur2Ac(oyl-L-Ala-gamma-D-Glu-L-Lys-D-Ala-D-Ala)](n+1)-di-trans,octa-cis-undecaprenyl diphosphate + di-trans,octa-cis-undecaprenyl diphosphate + H(+) [RHEA:23708]
Member: UDP-N-acetylmuramoyl-tripeptide--D-alanyl-D-alanine ligase (EC 6.3.2.10). Genes: murF (BI308_05290, A0A1L9QV00)
  D-alanyl-D-alanine + UDP-N-acetyl-alpha-D-muramoyl-L-alanyl-gamma-D-glutamyl-meso-2,6-diaminopimelate + ATP = UDP-N-acetyl-alpha-D-muramoyl-L-alanyl-gamma-D-glutamyl-meso-2,6-diaminopimeloyl-D-alanyl-D-alanine + ADP + phosphate + H(+) [RHEA:28374]
Member: phospho-N-acetylmuramoyl-pentapeptide-transferase (EC 2.7.8.13). Genes: mraY (BI308_19615, A0A1L9QMM3)
  UDP-N-acetyl-alpha-D-muramoyl-L-alanyl-gamma-D-glutamyl-meso-2,6-diaminopimeloyl-D-alanyl-D-alanine + di-trans,octa-cis-undecaprenyl phosphate = di-trans,octa-cis-undecaprenyl diphospho-N-acetyl-alpha-D-muramoyl-L-alanyl-D-glutamyl-meso-2,6-diaminopimeloyl-D-alanyl-D-alanine + UMP [RHEA:28386]
Member: undecaprenyldiphospho-muramoylpentapeptide beta-N-acetylglucosaminyltransferase (EC 2.4.1.227). Genes: murG (BI308_19300, A0A1L9QMP0)
  di-trans,octa-cis-undecaprenyl diphospho-N-acetyl-alpha-D-muramoyl-L-alanyl-D-glutamyl-meso-2,6-diaminopimeloyl-D-alanyl-D-alanine + UDP-N-acetyl-alpha-D-glucosamine = di-trans,octa-cis-undecaprenyl diphospho-[N-acetyl-alpha-D-glucosaminyl-(1->4)]-N-acetyl-alpha-D-muramoyl-L-alanyl-D-glutamyl-meso-2,6-diaminopimeloyl-D-alanyl-D-alanine + UDP + H(+) [RHEA:31227]
Member: UDP-N-acetyl-alpha-D-muramoyl-L-alanyl-L-glutamate epimerase (EC 5.1.1.23). Genes: murL (BI308_12280, A0A1L9QRK0), murL (BI308_06850, A0A1L9QUI5)
  UDP-N-acetyl-alpha-D-muramoyl-L-alanyl-L-glutamate + ATP + H2O = UDP-N-acetyl-alpha-D-muramoyl-L-alanyl-D-glutamate + AMP + diphosphate + H(+) [RHEA:58812]
Other members. Genes: BI308_19855 (A0A1L9QMG1), murJ (BI308_15315, A0A1L9QPV6), BI308_06530 (A0A1L9QUC1), BI308_04795 (A0A1L9QVH0)

Pathway: peptidoglycan biosynthesis (cell wall biogenesis) in Roseofilum reptotaenium AO1-A.
